EMBL GEMs Microbacterium oxydans: genome-scale metabolic model of Microbacterium oxydans
Built automatically with CarveMe from the RefSeq genome (Machado et al. 2018, PMID 30192979).

The model has 1541 reactions, 1093 metabolites and 825 genes. Metabolites by compartment: cytosol 775, periplasm 168, extracellular space 150.
The model file names no subsystems; reactions are grouped by the subsystem or pathway that their identifiers have in BiGG, VMH, KEGG or MetaCyc, so a group may be only a fragment of its pathway.

Subsystems (reactions, genes):
- Exchange and demand reactions: 149, 0
- Transport, Inner Membrane: 131, 68
- Cofactor and Prosthetic Group Biosynthesis: 107, 94
- Glycerophospholipid metabolism: 102, 12
- Cell Envelope Biosynthesis: 99, 39
- Transport: 93, 104
- Nucleotide Salvage Pathway: 92, 54
- Alternate Carbon Metabolism: 91, 88
- Membrane Lipid Metabolism: 52, 15
- Transport, Outer Membrane Porin: 48, 1
- Transport, extracellular: 43, 29
- Arginine and proline metabolism: 27, 28
- Inorganic Ion Transport and Metabolism: 26, 20
- Glycolysis / Gluconeogenesis: 23, 38
- Reactions with no subsystem: 22, 11
- Purine and Pyrimidine Biosynthesis: 21, 25
- Tyrosine, Tryptophan, and Phenylalanine Metabolism: 20, 23
- Methionine Metabolism: 19, 18
- Oxidative Phosphorylation: 19, 22
- Valine, leucine, and isoleucine metabolism: 18, 15
- Citric Acid Cycle: 14, 18
- Histidine metabolism: 14, 15
- Transport, Outer Membrane: 13, 1
- Threonine and Lysine Metabolism: 13, 23
- Murein Recycling: 12, 10
- Folate Metabolism: 12, 10
- Pyruvate metabolism: 11, 8
- Pentose phosphate pathway: 11, 13
- Glycine and Serine Metabolism: 10, 12
- Cysteine Metabolism: 9, 12
- Phosphate and sulfur: 8, 1
- Amino acids and related molecules: 7, 6
- Carbohydrates and related molecules: 7, 2
- Nitrogen metabolism: 7, 4
- 4 hydroxyphenylacetate catabolism: 6, 7
- PHAs Metabolism: 6, 1
- Vitamins and Cofactor Biosynthesis: 6, 4
- Lysine metabolism: 6, 5
- Anaplerotic Reactions: 6, 6
- Aromatic Compounds Degradation, B Ketoadipate pathway: 5, 3
- Alanine and Aspartate Metabolism: 5, 11
- Central Metabolism: 5, 6
- Lipids: 4, 1
- Murein Biosynthesis: 4, 5
- Polyprenyl Metabolism: 4, 1
- Xylan Metabolism: 4, 2
- Glutamate metabolism: 4, 5
- Tyrosine metabolism: 3, 2
- Fatty Acid Degradation: 3, 5
- TCA cycle: 3, 5
- Amino Acid Metabolism: 3, 4
- Glycerolipid metabolism: 3, 5
- Sulfur metabolism: 3, 2
- Starch and sucrose metabolism: 3, 4
- Fatty acid activation: 3, 3
- Fructose and mannose metabolism: 3, 4
- Galactose metabolism: 3, 0
- Glyoxylate and dicarboxylate metabolism: 3, 5
- Glycine, serine, alanine, and threonine metabolism: 3, 2
- Mannan Metabolism: 3, 1
- Glycolysis: 2, 2
- Propanoate metabolism: 2, 3
- Nucleotide Metabolism: 2, 2
- Methylglyoxal Metabolism: 2, 4
- Glycine, serine and threonine metabolism: 2, 5
- Alternate Carbon and Nitrogen source, Amines and Polyamines Metabolism: 2, 4
- Butanoate metabolism: 2, 2
- Aromatic Compound degradation: 2, 1
- Aromatic Compounds Degradation, Toluene Pathway: 2, 2
- Other Amino Acid Metabolism: 2, 1
- Pyrimidine metabolism: 2, 1
- Folate biosynthesis: 2, 1
- Riboflavin metabolism: 2, 3
- Fatty Acid Metabolism: 2, 1
- Glucan Metabolism: 2, 2
- Glyoxylate Metabolism: 2, 2
- Purine metabolism: 2, 2
- Sugar Metabolism: 2, 2
- Biomass and maintenance functions: 2, 3
- Gluconeogenesis: 2, 5
- Respiration: 2, 2
- Pentose and glucuronate interconversions: 2, 2
- Cofactor Metabolism: 2, 2
- Benzoate degradation: 1, 1
- Urea cycle and metabolism of amino groups: 1, 1
- Aminosugars metabolism: 1, 1
- Vitamins & Cofactor Biosynthesis: 1, 1
- Nucleotides: 1, 1
- IMP Biosynthesis: 1, 2
- Redox Metabolism: 1, 3
- Ubiquinone Biosynthesis: 1, 1
- Starch metabolism: 1, 1
- Urea cycle/amino group metabolism: 1, 1
- Cellulose Metabolism: 1, 0
- UTP/CTP de novo Synthesis: 1, 1
- Phenylacetyl-CoA pathway: 1, 3
- Valine, leucine and isoleucine degradation: 1, 0
- Membrane bioenergetics: 1, 0
- One carbon pool by folate: 1, 1
- Glycogen Metabolism: 1, 1
- Glutathione metabolism: 1, 1
- Channel-type facilitator: 1, 4
- Laminarine Metabolism: 1, 2
- Inositol phosphate metabolism: 1, 0
- 1 2 Propanediol Catabolism: 1, 1
- Inositol Metabolism: 1, 2
- Energy Metabolism: 1, 2
- Nicotinate and nicotinamide metabolism: 1, 1
- Other: 1, 0
- Photorespiration/Glyoxylate Degredation: 1, 0
- Phenylalanine metabolism: 1, 5
- NAD Metabolism: 1, 1
- CoA Biosynthesis: 1, 1
- Vitamin B6 metabolism: 1, 1
- Pyridoxine Metabolism: 1, 1
- Secondary transporters: 1, 0
- Oxidoreduction of electron transfer metabolites: 1, 1
- FUM transport: 1, 1
- Lipopolysaccharide biosynthesis: 1, 1
- Cofactor and Prosthetic Group Metabolism: 1, 5
- Thiamine metabolism: 1, 0
- Tryptophan metabolism: 1, 3
- Aminosugar metabolism: 1, 3
- Nucleotides and nucleic acids: 1, 0

Biomass reaction Biomass reaction: 0.000215957 10-Formyltetrahydrofolate + 0.497466 L-Alanine + 0.000215957 S-Adenosyl-L-methionine + 0.286451 L-Arginine + 0.233442 L-Asparagine + 0.233442 L-Aspartate + 52.4155 ATP + 0.00504062 Calcium + 0.00504062 Chloride + 0.000557809 Coenzyme A + 9.68419e-05 Co2+ + 0.129292 CTP + 0.000686609 Cu2+ + 0.0886878 L-Cysteine + 0.0253397 DATP + 0.0261638 DCTP + 0.0261638 DGTP + 0.0253397 DTTP + 0.000215957 Flavin adenine dinucleotide oxidized + 0.00650293 Fe2+ + 0.00756142 Fe3+ + 0.254849 L-Glutamine + 0.254849 L-Glutamate + 0.59329 Glycine + 0.208303 GTP + 47.0666 H2O + 0.0917461 L-Histidine + 0.281354 L-Isoleucine + 0.189029 Potassium + 0.436303 L-Leucine + 0.332324 L-Lysine + 0.148832 L-Methionine + 0.00840103 Magnesium + 0.000215957 5,10-Methylenetetrahydrofolate + 0.000669178 Mn2+ + 9.68419e-05 Menaquinol 8 + 0.00177318 Nicotinamide adenine dinucleotide + 0.000432883 Nicotinamide adenine dinucleotide phosphate + 0.179414 L-Phenylalanine + 0.214074 L-Proline + 0.000215957 Pyridoxal 5'-phosphate + 0.000215957 Riboflavin + 0.208977 L-Serine + 0.004201 Sulfate + 0.000215957 5,6,7,8-Tetrahydrofolate + 0.000215957 Thiamine diphosphate + 0.245675 L-Threonine + 0.0550478 L-Tryptophan + 0.133541 L-Tyrosine + 0.0968419 Undecaprenyl-diphospho-N-acetylmuramoyl-(N-acetylglucosamine)-L-ala-D-glu-meso-2,6-diaminopimeloyl-D-ala-D-ala + 0.139553 UTP + 0.409798 L-Valine + 0.000330231 Zinc => 52.2462 ADP + 52.2462 H+ + 52.242 Phosphate + 0.749462 Diphosphate